A KEGG organism pathway
Organism: Streptomyces rutgersensis (Prokaryotes > Bacteria > Actinomycetota > Streptomyces)
Projected from a reference pathway through KEGG orthologs, so not all of it need apply to this organism.

Reaction sequence 1 (genes listed for only part of it)
1. L-Aspartate => 4-Phospho-L-aspartate. ATP + L-Aspartate <=> ADP + 4-Phospho-L-aspartate (R00480, EC 2.7.2.4). Catalysed by aspartate kinase: F0345_13085.
2. 4-Phospho-L-aspartate => L-Aspartate 4-semialdehyde. L-Aspartate 4-semialdehyde + Orthophosphate + NADP+ <=> 4-Phospho-L-aspartate + NADPH + H+ (R02291, EC 1.2.1.11). Catalysed by aspartate-semialdehyde dehydrogenase: F0345_08375, F0345_13080.
3. L-Aspartate 4-semialdehyde <=> L-Homoserine. L-Homoserine + NAD+ <=> L-Aspartate 4-semialdehyde + NADH + H+ (R01773, EC 1.1.1.3). Catalysed by homoserine dehydrogenase: F0345_20680. Alternatively: L-Homoserine + NADP+ <=> L-Aspartate 4-semialdehyde + NADPH + H+ (R01775, EC 1.1.1.3). Catalysed by homoserine dehydrogenase: F0345_20680.
4. L-Homoserine <=> O-Succinyl-L-homoserine. Succinyl-CoA + L-Homoserine <=> CoA + O-Succinyl-L-homoserine (R01777, EC 2.3.1.46). Catalysed by homoserine O-acetyltransferase/O-succinyltransferase: F0345_23475.
5. O-Succinyl-L-homoserine => L-Cystathionine. O-Succinyl-L-homoserine + L-Cysteine <=> L-Cystathionine + Succinate (R03260, EC 2.5.1.48). Catalysed by cystathionine gamma-synthase: F0345_09560.
6. From the product of step 3: L-Homoserine => O-Phospho-L-homoserine. ATP + L-Homoserine <=> ADP + O-Phospho-L-homoserine (R01771, EC 2.7.1.39). Catalysed by homoserine kinase: F0345_20690.
7. O-Phospho-L-homoserine => L-Cystathionine. Reaction R13363. No gene is listed for this step.
8. L-Cystathionine => L-Homocysteine. L-Cystathionine + H2O <=> L-Homocysteine + Ammonia + Pyruvate (R01286, EC 4.4.1.13). Catalysed by cysteine-S-conjugate beta-lyase: F0345_13290.
9. L-Homocysteine => L-Methionine. 5-Methyltetrahydrofolate + L-Homocysteine <=> Tetrahydrofolate + L-Methionine (R00946, EC 2.1.1.13). Catalysed by 5-methyltetrahydrofolate--homocysteine methyltransferase: metH (F0345_04370). Alternatively: 5-Methyltetrahydropteroyltri-L-glutamate + L-Homocysteine <=> Tetrahydropteroyltri-L-glutamate + L-Methionine (R04405, EC 2.1.1.14). Catalysed by 5-methyltetrahydropteroyltriglutamate--homocysteine methyltransferase: metE (F0345_23405).

Reaction sequence 2
1. L-Serine + L-Homocysteine => L-Cystathionine. L-Serine + L-Homocysteine <=> L-Cystathionine + H2O (R01290, EC 4.2.1.22). Catalysed by cystathionine beta-synthase: F0345_18290.
2. L-Cystathionine <=> L-Cysteine. L-Cystathionine + H2O <=> L-Cysteine + Ammonia + 2-Oxobutanoate (R01001, EC 4.4.1.1). Catalysed by cystathionine gamma-lyase: F0345_14350.

Reaction sequence 3 (genes listed for only part of it)
1. L-Methionine => S-Adenosyl-L-methionine. Orthophosphate + Diphosphate + S-Adenosyl-L-methionine <=> ATP + L-Methionine + H2O (R00177, EC 2.5.1.6). Catalysed by S-adenosylmethionine synthetase: F0345_03405.
2. S-Adenosyl-L-methionine => S-Adenosyl-L-homocysteine. Reaction R04858. No gene is listed for this step.
3. S-Adenosyl-L-homocysteine => L-Homocysteine. S-Adenosyl-L-homocysteine + H2O <=> Adenosine + L-Homocysteine (R00192, EC 3.13.2.1). Catalysed by adenosylhomocysteinase: F0345_18695.
4. L-Serine + L-Homocysteine => L-Cystathionine. Reaction R01290 (F0345_18290), as in step 1 of reaction sequence 2.

Further reactions
  S-Adenosylmethioninamine => 5'-Methylthioadenosine. S-Adenosylmethioninamine + Putrescine <=> 5'-Methylthioadenosine + Spermidine (R01920, EC 2.5.1.16). Catalysed by spermidine synthase: F0345_13315.
  5'-Methylthioadenosine => S-Methyl-5-thio-D-ribose 1-phosphate. 5'-Methylthioadenosine + Orthophosphate <=> Adenine + S-Methyl-5-thio-D-ribose 1-phosphate (R01402, EC 2.4.2.28). Catalysed by 5'-methylthioadenosine phosphorylase: F0345_17530; purine-nucleoside/S-methyl-5'-thioadenosine phosphorylase / adenosine deaminase: pgeF (F0345_06105).
  S-Methyl-5-thio-D-ribose 1-phosphate <=> S-Methyl-5-thio-D-ribulose 1-phosphate (R04420, EC 5.3.1.23). Catalysed by methylthioribose-1-phosphate isomerase: mtnA (F0345_18745).
  O-Acetyl-L-serine + Hydrogen sulfide => L-Cysteine. O-Acetyl-L-serine + Hydrogen sulfide <=> L-Cysteine + Acetate (R00897, EC 2.5.1.47). Catalysed by cysteine synthase: F0345_26785.
  Methanethiol => L-Methionine. O-Acetyl-L-homoserine + Methanethiol <=> L-Methionine + Acetate (R00651, EC 2.5.1.49). Catalysed by O-acetylhomoserine (thiol)-lyase: F0345_23470.
  L-Homoserine => O-Acetyl-L-homoserine. Acetyl-CoA + L-Homoserine <=> CoA + O-Acetyl-L-homoserine (R01776, EC 2.3.1.31). Catalysed by homoserine O-acetyltransferase/O-succinyltransferase: F0345_23475.
  O-Acetyl-L-homoserine => L-Homocysteine. O-Acetyl-L-homoserine + Hydrogen sulfide <=> L-Homocysteine + Acetate (R01287, EC 2.5.1.49). Catalysed by O-acetylhomoserine (thiol)-lyase: F0345_23470.
  O-Acetyl-L-homoserine => L-Homocysteine. O-Acetyl-L-homoserine + Thiosulfate + Thioredoxin + H+ <=> L-Homocysteine + Sulfite + Thioredoxin disulfide + Acetate (R02026). Catalysed by cystathionine gamma-synthase: F0345_09560; O-acetylhomoserine (thiol)-lyase: F0345_23470.
  O-Acetyl-L-homoserine => L-Cystathionine. O-Acetyl-L-homoserine + L-Cysteine <=> L-Cystathionine + Acetate (R03217, EC 2.5.1.48). Catalysed by cystathionine gamma-synthase: F0345_09560.
  O-Succinyl-L-homoserine => 2-Oxobutanoate. O-Succinyl-L-homoserine + H2O <=> 2-Oxobutanoate + Succinate + Ammonia (R00999, EC 2.5.1.48). Catalysed by cystathionine gamma-synthase: F0345_09560.
  2-Oxobutanoate <=> (S)-2-Aminobutanoate. (S)-2-Aminobutanoate + 2-Oxoglutarate <=> 2-Oxobutanoate + L-Glutamate (R10991, EC 2.6.1.42). Catalysed by branched-chain amino acid aminotransferase: F0345_03730, F0345_21545.
  (S)-2-Aminobutanoate => gamma-L-Glutamyl-L-2-aminobutyrate. ATP + L-Glutamate + (S)-2-Aminobutanoate <=> ADP + Orthophosphate + gamma-L-Glutamyl-L-2-aminobutyrate (R10993, EC 6.3.2.2). Catalysed by glutamate---cysteine ligase: egtA (F0345_02135).
  O-Succinyl-L-homoserine => L-Homocysteine. O-Succinyl-L-homoserine + Hydrogen sulfide <=> L-Homocysteine + Succinate (R01288, EC 2.5.1.48). Catalysed by cystathionine gamma-synthase: F0345_09560.
  L-Cysteine <=> Pyruvate. L-Cysteine + H2O <=> Hydrogen sulfide + Pyruvate + Ammonia (R00782, EC 4.4.1.1, 4.4.1.13). Catalysed by cystathionine gamma-lyase: F0345_14350; cysteine-S-conjugate beta-lyase: F0345_13290.
  3-Sulfino-L-alanine => 3-Sulfinylpyruvate. 3-Sulfino-L-alanine + 2-Oxoglutarate <=> 3-Sulfinylpyruvate + L-Glutamate (R02619, EC 2.6.1.1). Catalysed by aspartate aminotransferase: F0345_10915.
  Mercaptopyruvate => Pyruvate. Mercaptopyruvate + Thioredoxin <=> Hydrogen sulfide + Pyruvate + Thioredoxin disulfide (R03105, EC 2.8.1.2). Catalysed by thiosulfate/3-mercaptopyruvate sulfurtransferase: F0345_15650, F0345_22840.
  L-Cysteine <=> Mercaptopyruvate. L-Cysteine + 2-Oxoglutarate <=> Mercaptopyruvate + Glutamate (R00896, EC 2.6.1.1). Catalysed by aspartate aminotransferase: F0345_10915.
  L-Cysteate <=> 3-Sulfopyruvate. L-Cysteate + 2-Oxoglutarate <=> 3-Sulfopyruvate + L-Glutamate (R02433, EC 2.6.1.1). Catalysed by aspartate aminotransferase: F0345_10915.
  L-Cystine => Thiocysteine. L-Cystine + H2O <=> Pyruvate + Ammonia + Thiocysteine (R02408, EC 4.4.1.1, 4.4.1.13). Catalysed by cystathionine gamma-lyase: F0345_14350; cysteine-S-conjugate beta-lyase: F0345_13290.
  L-Serine => Dehydroalanine. L-Serine <=> Dehydroalanine + H2O (R00590, EC 4.3.1.17). Catalysed by L-serine dehydratase: F0345_21280.
  O-Phospho-L-serine <=> 3-Phosphonooxypyruvate. O-Phospho-L-serine + 2-Oxoglutarate <=> 3-Phosphonooxypyruvate + L-Glutamate (R04173, EC 2.6.1.52). Catalysed by phosphoserine aminotransferase: serC (F0345_16795).
  3-Phosphonooxypyruvate <=> 3-Phospho-D-glycerate. 3-Phospho-D-glycerate + NAD+ <=> 3-Phosphonooxypyruvate + NADH + H+ (R01513, EC 1.1.1.95). Catalysed by D-3-phosphoglycerate dehydrogenase / 2-oxoglutarate reductase: F0345_21485.
  O-Phospho-L-serine => L-Cysteine. O-Phospho-L-serine + Hydrogen sulfide <=> L-Cysteine + Orthophosphate (R07274, EC 2.5.1.47). Catalysed by cysteine synthase: F0345_26785.
  1-Aminocyclopropane-1-carboxylate => 2-Oxobutanoate. 1-Aminocyclopropane-1-carboxylate + H2O <=> 2-Oxobutanoate + Ammonia (R00997, EC 3.5.99.7). Catalysed by 1-aminocyclopropane-1-carboxylate deaminase: F0345_07970.
  (2R)-3-Sulfolactate <=> 3-Sulfopyruvate. (2R)-3-Sulfolactate + NAD+ <=> 3-Sulfopyruvate + NADH + H+ (R07136, EC 1.1.1.37). Catalysed by malate dehydrogenase: F0345_10150.

The pathway described above: Cysteine and methionine metabolism - Streptomyces rutgersensis
KEGG pathway srug00270
Class: Metabolism > Amino acid metabolism

Modules complete in this genome
  Cysteine biosynthesis, homocysteine + serine => cysteine (M00338)
  Methionine biosynthesis, aspartate => homoserine => methionine (M00017)
